Bacteriochlorophyll biosynthesis in Sulfitobacter alexandrii

Class: Porphyrin-containing compound metabolism. Proteins placed by automatic annotation (unreviewed entries).

Member: magnesium chelatase (EC 6.6.1.1). Genes: BOO69_19460 (A0A1J0WNA1)
  protoporphyrin IX + Mg(2+) + ATP + H2O = Mg-protoporphyrin IX + ADP + phosphate + 3 H(+) [RHEA:13961]
Member: chlorophyllide a reductase (EC 1.3.7.15). Genes: BOO69_19400 (A0A1J0WMW8)
  bacteriochlorophyllide a + 2 oxidized [2Fe-2S]-[ferredoxin] + ADP + phosphate = 3-acetyl-3-devinylchlorophyllide a + 2 reduced [2Fe-2S]-[ferredoxin] + ATP + H2O + H(+) [RHEA:48944]
  3-deacetyl-3-(1-hydroxyethyl)bacteriochlorophyllide a + 2 oxidized [2Fe-2S]-[ferredoxin] + ADP + phosphate = 3-devinyl-3-(1-hydroxyethyl)chlorophyllide a + 2 reduced [2Fe-2S]-[ferredoxin] + ATP + H2O + H(+) [RHEA:48948]
  3-deacetyl-3-vinylbacteriochlorophyllide a + 2 oxidized [2Fe-2S]-[ferredoxin] + ADP + phosphate = chlorophyllide a + 2 reduced [2Fe-2S]-[ferredoxin] + ATP + H2O + H(+) [RHEA:37051]
Other members. Genes: BOO69_19405 (A0A1J0WN40)
